Protein neddylation in Aureobasidium pullulans EXF-150

Class: Protein modification. Proteins placed by automatic annotation (unreviewed entries).

Other members. Genes: M438DRAFT_349134 (A0A074XDM4), M438DRAFT_404783 (A0A074XII0)
